Phosphate and sulfur in Nocardia farcinica NCTC11134
Subsystem of EMBL GEMs Nocardia farcinica NCTC11134, a genome-scale metabolic model of Nocardia farcinica NCTC11134. It holds 8 reactions and 1 gene.
The model file names no subsystems; reactions are grouped by the subsystem or pathway that their identifiers have in BiGG, VMH, KEGG or MetaCyc, so a group may be only a fragment of its pathway.

- O2 + Ethanesulfonate + Flavin mononucleotide reduced => Acetaldehyde + FMN + H+ + H2O + Sulfite in the cytosol. FMN dependent monooxygenase  ethanesulfonate, encoded by WP_060592918.1.
- 4 H+ + 3 NADPH + Sulfite => 3 H2O + Hydrogen sulfide + 3 NADP+ in the cytosol. Sulfite reductase  NADPH2 (EC 1.8.1.2), no gene assigned.
- Methanesulfonate + O2 + Flavin mononucleotide reduced => Formaldehyde + FMN + H+ + H2O + Sulfite in the cytosol. FmnRD dependent monooxygenase  methanesulfonate, encoded by WP_060592918.1.
- O2 + Butanesulfonate + Flavin mononucleotide reduced => Butanal + FMN + H+ + H2O + Sulfite in the cytosol. FMN dependent monooxygenase  butanesulfonate, encoded by WP_060592918.1.
- O2 + Flavin mononucleotide reduced + Hexanesulfonate => FMN + H+ + H2O + Sulfite + Hexanal in the cytosol. FMN dependent monooxygenase  hexanesulfonate, encoded by WP_060592918.1.
- O2 + Taurine + Flavin mononucleotide reduced => FMN + H+ + H2O + Sulfite + Aminoacetaldehyde in the cytosol. FMN dependent monooxygenase  taurine, encoded by WP_060592918.1.
- O2 + Flavin mononucleotide reduced + Sulfoacetate => FMN + Glyoxylate + H+ + H2O + Sulfite in the cytosol. FMN dependent monooxygenase  sulfoacetate, encoded by WP_060592918.1.
- O2 + Flavin mononucleotide reduced + Isethionate => FMN + Glycolaldehyde + H+ + H2O + Sulfite in the cytosol. FMN dependent monooxygenase  isethionate, encoded by WP_060592918.1.